S-adenosyl-L-methionine biosynthesis in Saprospira grandis str. Lewin

Class: Amino-acid biosynthesis. Proteins placed by automatic annotation (unreviewed entries).

Sub-pathway: S-adenosyl-L-methionine from L-methionine
Step 1 of 1: methionine adenosyltransferase (EC 2.5.1.6). Genes: metK (SGRA_1147, H6L400)
  L-methionine + ATP + H2O = S-adenosyl-L-methionine + phosphate + diphosphate [RHEA:21080]
